Organism: Rattus norvegicus (translated from human by orthology)

Regulation collected from pathway and interaction resources:
Chek1 (Serine/threonine-protein kinase Chk1) activates [this gene product] [ACSN, NCI-PID, PhosphoSite, REACH, SIGNOR, SPIKE, Sparser, dbPTM, iPTMnet; PMID 15459660, 15798197, 17102137, 17116885, 17296725, 17296736, 17384638, 17582221, 18677104, 18931676, 19686080, 19793801, 18995830, 19061902, 19473886, 27094386]
Signalling regulators without a cited paper, each activates [this gene product]: Atr, Fancb, Fanci [Wang]
Binding partners, no direction known: Fancf [Cui2007, HINT, Lit-BM-17, SPIKE, Wang; PMID 12093742, 15262960, 16127171, 27986371, 17082180, 20064461, 26277624, 17145710]; Fancg [Cui2007, HINT, HPRD, Lit-BM-17, MPPI, SPIKE, Wang; PMID 11157805, 12093742, 12239156, 15262960, 24451376, 17145710]; Fancl [HINT, Wang; PMID 33686268]; Hes1 [HPRD, Wang; PMID 18550849]

Target: Fance
Identifier: F1M286